LOC107405089 targets (part 2 of 2)
Ziziphus jujuba, PlantRegMap

Product: protein BASIC PENTACYSTEINE2
Method: promoter motif matches that lie in conserved elements or pass the FunTFBS conservation filter

Targets with a motif in a conserved element, continued:
LOC107413368 LOC107413369 LOC107413400 LOC107413444 LOC107413448 LOC107413451 LOC107413487 LOC107413495 LOC107413513 LOC107413523 LOC107413526 LOC107413530 LOC107413531 LOC107413532 LOC107413533 LOC107413541 LOC107413556 LOC107413557 LOC107413568 LOC107413578 LOC107413586 LOC107413593 LOC107413611 LOC107413621 LOC107413626
LOC107413630 LOC107413632 LOC107413702 LOC107413704 LOC107413706 LOC107413708 LOC107413724 LOC107413728 LOC107413730 LOC107413740 LOC107413741 LOC107413755 LOC107413769 LOC107413810 LOC107413822 LOC107413841 LOC107413850 LOC107413857 LOC107413860 LOC107413878 LOC107413893 LOC107413894 LOC107413900 LOC107413905 LOC107413908
LOC107413935 LOC107413975 LOC107414001 LOC107414009 LOC107414013 LOC107414014 LOC107414017 LOC107414026 LOC107414040 LOC107414048 LOC107414051 LOC107414075 LOC107414077 LOC107414091 LOC107414132 LOC107414154 LOC107414158 LOC107414174 LOC107414188 LOC107414192 LOC107414199 LOC107414219 LOC107414228 LOC107414253 LOC107414263
LOC107414264 LOC107414345 LOC107414352 LOC107414371 LOC107414377 LOC107414399 LOC107414403 LOC107414416 LOC107414422 LOC107414431 LOC107414457 LOC107414462 LOC107414464 LOC107414521 LOC107414532 LOC107414550 LOC107414551 LOC107414574 LOC107414579 LOC107414602 LOC107414616 LOC107414659 LOC107414665 LOC107414676 LOC107414695
LOC107414703 LOC107414704 LOC107414729 LOC107414755 LOC107414760 LOC107414777 LOC107414782 LOC107414798 LOC107414800 LOC107414846 LOC107414866 LOC107414881 LOC107414893 LOC107414894 LOC107414900 LOC107414910 LOC107414911 LOC107414923 LOC107414930 LOC107414960 LOC107414965 LOC107414976 LOC107415009 LOC107415023 LOC107415029
LOC107415032 LOC107415037 LOC107415054 LOC107415074 LOC107415086 LOC107415088 LOC107415089 LOC107415100 LOC107415143 LOC107415160 LOC107415177 LOC107415188 LOC107415192 LOC107415205 LOC107415247 LOC107415257 LOC107415258 LOC107415284 LOC107415298 LOC107415300 LOC107415302 LOC107415352 LOC107415355 LOC107415356 LOC107415359
LOC107415373 LOC107415375 LOC107415380 LOC107415389 LOC107415394 LOC107415406 LOC107415421 LOC107415431 LOC107415447 LOC107415459 LOC107415467 LOC107415475 LOC107415525 LOC107415590 LOC107415598 LOC107415627 LOC107415634 LOC107415635 LOC107415649 LOC107415665 LOC107415669 LOC107415680 LOC107415692 LOC107415728 LOC107415742
LOC107415768 LOC107415778 LOC107415819 LOC107415887 LOC107415899 LOC107415908 LOC107415920 LOC107415924 LOC107415931 LOC107415939 LOC107415940 LOC107415943 LOC107415959 LOC107415980 LOC107415987 LOC107416039 LOC107416044 LOC107416098 LOC107416132 LOC107416135 LOC107416136 LOC107416192 LOC107416194 LOC107416198 LOC107416206
LOC107416265 LOC107416266 LOC107416268 LOC107416288 LOC107416297 LOC107416301 LOC107416368 LOC107416371 LOC107416379 LOC107416418 LOC107416446 LOC107416455 LOC107416462 LOC107416469 LOC107416536 LOC107416544 LOC107416567 LOC107416608 LOC107416616 LOC107416619 LOC107416627 LOC107416659 LOC107416723 LOC107416725 LOC107416767
LOC107416774 LOC107416780 LOC107416808 LOC107416811 LOC107416825 LOC107416828 LOC107416831 LOC107416853 LOC107416856 LOC107416863 LOC107416868 LOC107416871 LOC107416908 LOC107416943 LOC107416945 LOC107416948 LOC107416949 LOC107416956 LOC107416957 LOC107416979 LOC107417069 LOC107417076 LOC107417080 LOC107417085 LOC107417134
LOC107417141 LOC107417152 LOC107417155 LOC107417165 LOC107417169 LOC107417177 LOC107417178 LOC107417193 LOC107417196 LOC107417198 LOC107417229 LOC107417230 LOC107417245 LOC107417270 LOC107417271 LOC107417277 LOC107417286 LOC107417287 LOC107417288 LOC107417308 LOC107417309 LOC107417328 LOC107417333 LOC107417350 LOC107417359
LOC107417366 LOC107417456 LOC107417475 LOC107417485 LOC107417488 LOC107417541 LOC107417556 LOC107417559 LOC107417571 LOC107417580 LOC107417597 LOC107417601 LOC107417607 LOC107417612 LOC107417619 LOC107417621 LOC107417633 LOC107417640 LOC107417659 LOC107417665 LOC107417668 LOC107417680 LOC107417729 LOC107417755 LOC107417759
LOC107417775 LOC107417781 LOC107417795 LOC107417801 LOC107417805 LOC107417869 LOC107417900 LOC107417902 LOC107417909 LOC107417923 LOC107417927 LOC107417938 LOC107417963 LOC107417971 LOC107417973 LOC107417977 LOC107418002 LOC107418029 LOC107418031 LOC107418033 LOC107418036 LOC107418079 LOC107418080 LOC107418082 LOC107418092
LOC107418100 LOC107418101 LOC107418112 LOC107418140 LOC107418197 LOC107418203 LOC107418230 LOC107418242 LOC107418248 LOC107418252 LOC107418254 LOC107418263 LOC107418273 LOC107418279 LOC107418298 LOC107418369 LOC107418385 LOC107418405 LOC107418407 LOC107418423 LOC107418432 LOC107418440 LOC107418446 LOC107418455 LOC107418459
LOC107418507 LOC107418541 LOC107418606 LOC107418612 LOC107418632 LOC107418634 LOC107418640 LOC107418650 LOC107418677 LOC107418722 LOC107418725 LOC107418776 LOC107418788 LOC107418796 LOC107418808 LOC107418814 LOC107418831 LOC107418892 LOC107418898 LOC107418907 LOC107418914 LOC107418916 LOC107418950 LOC107418970 LOC107418975
LOC107418977 LOC107419003 LOC107419006 LOC107419048 LOC107419080 LOC107419085 LOC107419157 LOC107419164 LOC107419174 LOC107419185 LOC107419198 LOC107419214 LOC107419222 LOC107419224 LOC107419236 LOC107419274 LOC107419296 LOC107419358 LOC107419376 LOC107419410 LOC107419471 LOC107419486 LOC107419488 LOC107419505 LOC107419572
LOC107419586 LOC107419610 LOC107419633 LOC107419644 LOC107419647 LOC107419650 LOC107419656 LOC107419658 LOC107419660 LOC107419698 LOC107419736 LOC107419746 LOC107419749 LOC107419765 LOC107419770 LOC107419788 LOC107419799 LOC107419807 LOC107419832 LOC107419846 LOC107419850 LOC107419860 LOC107419903 LOC107419908 LOC107419912
LOC107419914 LOC107419921 LOC107419948 LOC107419951 LOC107419959 LOC107419975 LOC107419979 LOC107419981 LOC107419982 LOC107420009 LOC107420051 LOC107420072 LOC107420100 LOC107420119 LOC107420121 LOC107420122 LOC107420132 LOC107420141 LOC107420149 LOC107420174 LOC107420216 LOC107420252 LOC107420256 LOC107420283 LOC107420292
LOC107420305 LOC107420308 LOC107420314 LOC107420329 LOC107420349 LOC107420356 LOC107420363 LOC107420365 LOC107420368 LOC107420370 LOC107420374 LOC107420414 LOC107420418 LOC107420420 LOC107420423 LOC107420453 LOC107420457 LOC107420475 LOC107420488 LOC107420497 LOC107420501 LOC107420530 LOC107420538 LOC107420575 LOC107420595
LOC107420599 LOC107420605 LOC107420606 LOC107420607 LOC107420612 LOC107420618 LOC107420624 LOC107420632 LOC107420634 LOC107420673 LOC107420677 LOC107420742 LOC107420757 LOC107420773 LOC107420784 LOC107420785 LOC107420791 LOC107420802 LOC107420804 LOC107420805 LOC107420823 LOC107420845 LOC107420864 LOC107420869 LOC107420883
LOC107420885 LOC107420888 LOC107420892 LOC107420895 LOC107420909 LOC107420936 LOC107420943 LOC107420945 LOC107420960 LOC107420965 LOC107420977 LOC107420987 LOC107420993 LOC107420996 LOC107421037 LOC107421042 LOC107421052 LOC107421064 LOC107421067 LOC107421119 LOC107421126 LOC107421150 LOC107421165 LOC107421172 LOC107421185
LOC107421211 LOC107421212 LOC107421231 LOC107421234 LOC107421239 LOC107421241 LOC107421245 LOC107421264 LOC107421268 LOC107421269 LOC107421275 LOC107421289 LOC107421290 LOC107421309 LOC107421322 LOC107421330 LOC107421384 LOC107421392 LOC107421394 LOC107421413 LOC107421414 LOC107421523 LOC107421557 LOC107421596 LOC107421604
LOC107421612 LOC107421613 LOC107421625 LOC107421631 LOC107421642 LOC107421645 LOC107421650 LOC107421659 LOC107421669 LOC107421701 LOC107421754 LOC107421755 LOC107421757 LOC107421807 LOC107421825 LOC107421835 LOC107421838 LOC107421839 LOC107421852 LOC107421872 LOC107421880 LOC107421885 LOC107421904 LOC107421930 LOC107421935
LOC107421978 LOC107421989 LOC107422026 LOC107422034 LOC107422058 LOC107422073 LOC107422093 LOC107422100 LOC107422152 LOC107422169 LOC107422190 LOC107422208 LOC107422224 LOC107422228 LOC107422232 LOC107422241 LOC107422253 LOC107422265 LOC107422291 LOC107422299 LOC107422318 LOC107422320 LOC107422326 LOC107422341 LOC107422351
LOC107422353 LOC107422361 LOC107422366 LOC107422376 LOC107422377 LOC107422387 LOC107422393 LOC107422413 LOC107422435 LOC107422436 LOC107422442 LOC107422447 LOC107422448 LOC107422449 LOC107422474 LOC107422499 LOC107422542 LOC107422600 LOC107422621 LOC107422697 LOC107422702 LOC107422733 LOC107422735 LOC107422761 LOC107422786
LOC107422799 LOC107422846 LOC107422848 LOC107422864 LOC107422877 LOC107422916 LOC107422950 LOC107422953 LOC107422962 LOC107422998 LOC107423019 LOC107423038 LOC107423047 LOC107423053 LOC107423063 LOC107423067 LOC107423072 LOC107423114 LOC107423124 LOC107423128 LOC107423141 LOC107423153 LOC107423162 LOC107423175 LOC107423178
LOC107423181 LOC107423198 LOC107423202 LOC107423204 LOC107423206 LOC107423222 LOC107423231 LOC107423232 LOC107423236 LOC107423254 LOC107423273 LOC107423274 LOC107423291 LOC107423292 LOC107423302 LOC107423312 LOC107423333 LOC107423393 LOC107423397 LOC107423398 LOC107423419 LOC107423423 LOC107423431 LOC107423446 LOC107423506
LOC107423515 LOC107423532 LOC107423566 LOC107423568 LOC107423602 LOC107423623 LOC107423632 LOC107423635 LOC107423639 LOC107423660 LOC107423681 LOC107423691 LOC107423718 LOC107423738 LOC107423739 LOC107423762 LOC107423767 LOC107423806 LOC107423814 LOC107423826 LOC107423841 LOC107423862 LOC107423869 LOC107423909 LOC107423936
LOC107423960 LOC107423965 LOC107423985 LOC107424008 LOC107424009 LOC107424056 LOC107424067 LOC107424086 LOC107424105 LOC107424110 LOC107424127 LOC107424146 LOC107424148 LOC107424152 LOC107424161 LOC107424168 LOC107424180 LOC107424189 LOC107424202 LOC107424214 LOC107424218 LOC107424236 LOC107424248 LOC107424272 LOC107424282
LOC107424305 LOC107424316 LOC107424335 LOC107424336 LOC107424347 LOC107424348 LOC107424365 LOC107424366 LOC107424368 LOC107424388 LOC107424391 LOC107424400 LOC107424404 LOC107424416 LOC107424433 LOC107424435 LOC107424444 LOC107424460 LOC107424462 LOC107424472 LOC107424509 LOC107424548 LOC107424570 LOC107424571 LOC107424587
LOC107424589 LOC107424590 LOC107424592 LOC107424608 LOC107424627 LOC107424634 LOC107424636 LOC107424639 LOC107424648 LOC107424657 LOC107424663 LOC107424669 LOC107424671 LOC107424672 LOC107424675 LOC107424677 LOC107424681 LOC107424715 LOC107424716 LOC107424724 LOC107424727 LOC107424761 LOC107424774 LOC107424789 LOC107424791
LOC107424798 LOC107424803 LOC107424830 LOC107424858 LOC107424909 LOC107424910 LOC107424925 LOC107424930 LOC107424940 LOC107424941 LOC107424943 LOC107424944 LOC107424953 LOC107424989 LOC107424992 LOC107424993 LOC107425002 LOC107425011 LOC107425012 LOC107425014 LOC107425022 LOC107425027 LOC107425034 LOC107425037 LOC107425050
LOC107425076 LOC107425104 LOC107425110 LOC107425112 LOC107425121 LOC107425122 LOC107425160 LOC107425164 LOC107425165 LOC107425173 LOC107425184 LOC107425185 LOC107425197 LOC107425214 LOC107425245 LOC107425246 LOC107425250 LOC107425269 LOC107425296 LOC107425309 LOC107425313 LOC107425321 LOC107425374 LOC107425379 LOC107425385
LOC107425398 LOC107425400 LOC107425440 LOC107425447 LOC107425481 LOC107425497 LOC107425513 LOC107425516 LOC107425529 LOC107425535 LOC107425536 LOC107425561 LOC107425583 LOC107425588 LOC107425623 LOC107425631 LOC107425632 LOC107425655 LOC107425658 LOC107425689 LOC107425742 LOC107425752 LOC107425760 LOC107425766 LOC107425767
LOC107425768 LOC107425776 LOC107425780 LOC107425796 LOC107425803 LOC107425815 LOC107425847 LOC107425849 LOC107425850 LOC107425911 LOC107425921 LOC107425927 LOC107425956 LOC107426003 LOC107426020 LOC107426029 LOC107426032 LOC107426036 LOC107426037 LOC107426069 LOC107426075 LOC107426089 LOC107426092 LOC107426107 LOC107426111
LOC107426118 LOC107426119 LOC107426122 LOC107426143 LOC107426146 LOC107426148 LOC107426149 LOC107426162 LOC107426173 LOC107426177 LOC107426248 LOC107426273 LOC107426292 LOC107426297 LOC107426352 LOC107426399 LOC107426427 LOC107426429 LOC107426434 LOC107426435 LOC107426442 LOC107426443 LOC107426459 LOC107426462 LOC107426493
LOC107426558 LOC107426561 LOC107426565 LOC107426572 LOC107426573 LOC107426586 LOC107426611 LOC107426616 LOC107426619 LOC107426624 LOC107426637 LOC107426659 LOC107426660 LOC107426672 LOC107426702 LOC107426703 LOC107426724 LOC107426725 LOC107426747 LOC107426754 LOC107426764 LOC107426772 LOC107426773 LOC107426785 LOC107426787
LOC107426789 LOC107426793 LOC107426798 LOC107426801 LOC107426829 LOC107426844 LOC107426847 LOC107426850 LOC107426870 LOC107426877 LOC107426917 LOC107426919 LOC107426928 LOC107426956 LOC107426960 LOC107427021 LOC107427024 LOC107427092 LOC107427131 LOC107427143 LOC107427144 LOC107427164 LOC107427232 LOC107427266 LOC107427283
LOC107427288 LOC107427312 LOC107427355 LOC107427381 LOC107427384 LOC107427398 LOC107427405 LOC107427425 LOC107427434 LOC107427444 LOC107427508 LOC107427509 LOC107427513 LOC107427577 LOC107427610 LOC107427613 LOC107427616 LOC107427620 LOC107427644 LOC107427649 LOC107427697 LOC107427716 LOC107427721 LOC107427756 LOC107427758
LOC107427787 LOC107427795 LOC107427823 LOC107427863 LOC107427866 LOC107427876 LOC107427887 LOC107427891 LOC107427921 LOC107427928 LOC107427960 LOC107427981 LOC107428019 LOC107428034 LOC107428038 LOC107428047 LOC107428058 LOC107428085 LOC107428110 LOC107428112 LOC107428149 LOC107428151 LOC107428152 LOC107428172 LOC107428175
LOC107428176 LOC107428177 LOC107428254 LOC107428255 LOC107428286 LOC107428290 LOC107428293 LOC107428301 LOC107428320 LOC107428347 LOC107428377 LOC107428384 LOC107428395 LOC107428402 LOC107428427 LOC107428444 LOC107428449 LOC107428464 LOC107428470 LOC107428496 LOC107428506 LOC107428512 LOC107428515 LOC107428542 LOC107428546
LOC107428560 LOC107428566 LOC107428597 LOC107428617 LOC107428651 LOC107428684 LOC107428725 LOC107428738 LOC107428748 LOC107428761 LOC107428767 LOC107428772 LOC107428804 LOC107428829 LOC107428838 LOC107428853 LOC107428900 LOC107428919 LOC107428928 LOC107428978 LOC107428991 LOC107429016 LOC107429019 LOC107429021 LOC107429043
LOC107429053 LOC107429165 LOC107429176 LOC107429189 LOC107429215 LOC107429242 LOC107429253 LOC107429274 LOC107429275 LOC107429295 LOC107429297 LOC107429306 LOC107429340 LOC107429351 LOC107429372 LOC107429374 LOC107429382 LOC107429391 LOC107429393 LOC107429424 LOC107429425 LOC107429430 LOC107429437 LOC107429438 LOC107429443
LOC107429456 LOC107429470 LOC107429479 LOC107429483 LOC107429500 LOC107429508 LOC107429513 LOC107429521 LOC107429537 LOC107429560 LOC107429563 LOC107429574 LOC107429608 LOC107429630 LOC107429647 LOC107429657 LOC107429699 LOC107429716 LOC107429717 LOC107429750 LOC107429755 LOC107429757 LOC107429766 LOC107429785 LOC107429787
LOC107429800 LOC107429801 LOC107429804 LOC107429839 LOC107429840 LOC107429841 LOC107429847 LOC107429850 LOC107429851 LOC107429860 LOC107429864 LOC107429882 LOC107429921 LOC107429923 LOC107429931 LOC107429932 LOC107429933 LOC107429964 LOC107429973 LOC107430000 LOC107430006 LOC107430029 LOC107430043 LOC107430046 LOC107430057
LOC107430074 LOC107430076 LOC107430112 LOC107430124 LOC107430168 LOC107430169 LOC107430180 LOC107430210 LOC107430220 LOC107430229 LOC107430240 LOC107430271 LOC107430293 LOC107430315 LOC107430316 LOC107430349 LOC107430369 LOC107430373 LOC107430374 LOC107430387 LOC107430407 LOC107430409 LOC107430416 LOC107430447 LOC107430463
LOC107430492 LOC107430518 LOC107430584 LOC107430588 LOC107430601 LOC107430608 LOC107430613 LOC107430625 LOC107430627 LOC107430720 LOC107430737 LOC107430798 LOC107430830 LOC107430847 LOC107430850 LOC107430888 LOC107430904 LOC107430957 LOC107430997 LOC107431007 LOC107431013 LOC107431070 LOC107431083 LOC107431110 LOC107431173
LOC107431185 LOC107431188 LOC107431189 LOC107431190 LOC107431197 LOC107431201 LOC107431204 LOC107431228 LOC107431261 LOC107431274 LOC107431285 LOC107431299 LOC107431385 LOC107431389 LOC107431415 LOC107431422 LOC107431424 LOC107431433 LOC107431458 LOC107431462 LOC107431467 LOC107431488 LOC107431492 LOC107431493 LOC107431494
LOC107431500 LOC107431520 LOC107431525 LOC107431527 LOC107431528 LOC107431564 LOC107431568 LOC107431571 LOC107431644 LOC107431653 LOC107431683 LOC107431703 LOC107431716 LOC107431717 LOC107431726 LOC107431743 LOC107431746 LOC107431760 LOC107431765 LOC107431775 LOC107431777 LOC107431816 LOC107431827 LOC107431829 LOC107431842
LOC107431852 LOC107431855 LOC107431856 LOC107431890 LOC107431903 LOC107431910 LOC107431912 LOC107431920 LOC107431923 LOC107431929 LOC107431942 LOC107431955 LOC107431960 LOC107432006 LOC107432034 LOC107432035 LOC107432039 LOC107432063 LOC107432094 LOC107432147 LOC107432157 LOC107432226 LOC107432237 LOC107432265 LOC107432266
LOC107432279 LOC107432281 LOC107432292 LOC107432293 LOC107432297 LOC107432310 LOC107432327 LOC107432343 LOC107432346 LOC107432368 LOC107432372 LOC107432378 LOC107432379 LOC107432383 LOC107432388 LOC107432391 LOC107432404 LOC107432415 LOC107432424 LOC107432426 LOC107432428 LOC107432456 LOC107432465 LOC107432482 LOC107432484
LOC107432496 LOC107432506 LOC107432509 LOC107432512 LOC107432522 LOC107432528 LOC107432530 LOC107432534 LOC107432549 LOC107432558 LOC107432563 LOC107432572 LOC107432573 LOC107432579 LOC107432593 LOC107432603 LOC107432623 LOC107432625 LOC107432650 LOC107432672 LOC107432681 LOC107432738 LOC107432780 LOC107432789 LOC107432796
LOC107432800 LOC107432807 LOC107432808 LOC107432815 LOC107432828 LOC107432878 LOC107432881 LOC107432893 LOC107432929 LOC107432941 LOC107432943 LOC107432946 LOC107432961 LOC107432964 LOC107432980 LOC107432983 LOC107432999 LOC107433000 LOC107433007 LOC107433056 LOC107433059 LOC107433094 LOC107433104 LOC107433131 LOC107433133
LOC107433139 LOC107433148 LOC107433152 LOC107433155 LOC107433156 LOC107433163 LOC107433165 LOC107433174 LOC107433196 LOC107433202 LOC107433236 LOC107433244 LOC107433249 LOC107433260 LOC107433268 LOC107433269 LOC107433273 LOC107433336 LOC107433338 LOC107433339 LOC107433345 LOC107433370 LOC107433383 LOC107433388 LOC107433403
LOC107433412 LOC107433422 LOC107433427 LOC107433450 LOC107433466 LOC107433529 LOC107433631 LOC107433642 LOC107433643 LOC107433649 LOC107433659 LOC107433705 LOC107433717 LOC107433719 LOC107433725 LOC107433740 LOC107433762 LOC107433766 LOC107433771 LOC107433777 LOC107433800 LOC107433813 LOC107433838 LOC107433863 LOC107433864
LOC107433876 LOC107433878 LOC107433881 LOC107433883 LOC107433884 LOC107433889 LOC107433922 LOC107433924 LOC107433930 LOC107433932 LOC107433951 LOC107433959 LOC107433977 LOC107433983 LOC107433984 LOC107434015 LOC107434063 LOC107434075 LOC107434086 LOC107434120 LOC107434122 LOC107434131 LOC107434132 LOC107434133 LOC107434162
LOC107434181 LOC107434182 LOC107434204 LOC107434217 LOC107434223 LOC107434229 LOC107434238 LOC107434308 LOC107434315 LOC107434318 LOC107434363 LOC107434390 LOC107434404 LOC107434406 LOC107434419 LOC107434420 LOC107434548 LOC107434563 LOC107434568 LOC107434575 LOC107434583 LOC107434590 LOC107434603 LOC107434604 LOC107434619
LOC107434627 LOC107434631 LOC107434680 LOC107434691 LOC107434720 LOC107434724 LOC107434740 LOC107434747 LOC107434768 LOC107434774 LOC107434807 LOC107434863 LOC107434882 LOC107434884 LOC107434892 LOC107434904 LOC107434908 LOC107434910 LOC107434917 LOC107434921 LOC107434934 LOC107434948 LOC107434950 LOC107434956 LOC107434964
LOC107434969 LOC107434994 LOC107434995 LOC107435001 LOC107435010 LOC107435028 LOC107435031 LOC107435044 LOC107435071 LOC107435072 LOC107435073 LOC107435092 LOC107435113 LOC107435116 LOC107435119 LOC107435143 LOC107435207 LOC107435212 LOC107435238 LOC107435239 LOC107435294 LOC107435297 LOC107435313 LOC107435323 LOC107435347
LOC107435358 LOC107435394 LOC107435441 LOC107435481 LOC107435501 LOC107435505 LOC107435508 LOC107435514 LOC107435535 LOC107435564 LOC107435580 LOC107435587 LOC107435599 LOC107435606 LOC107435612 LOC107435620 LOC107435658 LOC107435687 LOC107435688 LOC107435692 LOC107435697 LOC107435712 LOC107435717 LOC107435740 LOC107435750
LOC107435803 LOC107435807 LOC107435824 LOC107435840 LOC107435847 LOC107435849 LOC107435875 LOC107435882 LOC107435982 LOC107435983 TRNAA-AGC TRNAG-GCC TRNAN-AUU TRNAN-GUU TRNAP-AGG TRNAQ-CUG TRNAR-ACG TRNAS-UGA TRNAT-CGU TRNAT-UGU TRNAV-AAC TRNAV-CAC
